Pathway: D-Amino acid metabolism - Physcomitrium patens (spreading earthmoss)
KEGG pathway ppp00470
Organism: Physcomitrium patens (spreading earthmoss) (Eukaryotes > Plants > other Land plants > Mosses)
The steps and any description are KEGG's general ones. This genome's genes are matched to them by orthology.
Class: Metabolism > Metabolism of other amino acids

## Reactions
  D-Cysteine => Pyruvate. D-Cysteine + H2O <=> Hydrogen sulfide + Ammonia + Pyruvate (R01874, EC 4.4.1.15). Catalysed by D-cysteine desulfhydrase: 112275222, 112292456.
  LL-2,6-Diaminoheptanedioate <=> meso-2,6-Diaminoheptanedioate (R02735, EC 5.1.1.7). Catalysed by diaminopimelate epimerase: 112287356.
  meso-2,6-Diaminoheptanedioate => L-Lysine. meso-2,6-Diaminoheptanedioate <=> L-Lysine + CO2 (R00451, EC 4.1.1.20). Catalysed by diaminopimelate decarboxylase: 112275933, 112276827.
